DNA replication in Armillaria ostoyae

Class: Genetic information processing. Proteins placed by automatic annotation (unreviewed entries).

Member: ribonucleoside-diphosphate reductase (EC 1.17.4.1). Genes: ARMOST_11131 (A0A284RG98)
  a 2'-deoxyribonucleoside 5'-diphosphate + [thioredoxin]-disulfide + H2O = a ribonucleoside 5'-diphosphate + [thioredoxin]-dithiol [RHEA:23252]
